L-serine biosynthesis in Trichophyton violaceum

Class: Amino-acid biosynthesis. Proteins placed by automatic annotation (unreviewed entries).

Sub-pathway: L-serine from 3-phospho-D-glycerate
Step 1 of 3: phosphoglycerate dehydrogenase (EC 1.1.1.95). Genes: A7D00_1357 (A0A178FLE3)
  (2R)-3-phosphoglycerate + NAD(+) = 3-phosphooxypyruvate + NADH + H(+) [RHEA:12641]
Step 1 of 3: phosphoglycerate dehydrogenase (EC 1.1.1.95); 2-oxoglutarate reductase (EC 1.1.1.399). Genes: A7D00_4209 (A0A178FG38)
  (2R)-3-phosphoglycerate + NAD(+) = 3-phosphooxypyruvate + NADH + H(+) [RHEA:12641]
  (R)-2-hydroxyglutarate + NAD(+) = 2-oxoglutarate + NADH + H(+) [RHEA:49612]
Step 2 of 3: phosphoserine transaminase (EC 2.6.1.52). Genes: A7D00_2133 (A0A178FNL7)
  O-phospho-L-serine + 2-oxoglutarate = 3-phosphooxypyruvate + L-glutamate [RHEA:14329]
  4-(phosphooxy)-L-threonine + 2-oxoglutarate = (R)-3-hydroxy-2-oxo-4-phosphooxybutanoate + L-glutamate [RHEA:16573]

Not placed at a step:
Other members. Genes: A7D00_0461 (A0A178FRQ1)
